DTTP biosynthesis in Arenimonas donghaensis DSM 18148 = HO3-R19

Class: Pyrimidine metabolism. Proteins placed by automatic annotation (unreviewed entries).

Member: thymidylate synthase (EC 2.1.1.45). Genes: thyA (N788_10935, A0A087MJU1)
  dUMP + (6R)-5,10-methylene-5,6,7,8-tetrahydrofolate = 7,8-dihydrofolate + dTMP [RHEA:12104]
